16S rRNA modification in Candidatus Sumerlaea chitinivorans

Genome GCA_003290465.1 (Other_Bacteria); 9 of 16 orthologous groups present.

- RsmA, 16S rRNA A1518 and A1519 N6-dimethyltransferase RsmA/KsgA/DIM1 (COG0030; EC 2.1.1.182): BRCON_1838 (AXA36615.1, 289 aa)
  adenosine(1518)/adenosine(1519) in 16S rRNA + 4 S-adenosyl-L-methionine = N(6)-dimethyladenosine(1518)/N(6)-dimethyladenosine(1519) in 16S rRNA + 4 S-adenosyl-L-homocysteine + 4 H(+)
- RsmB, 16S rRNA C967 or C1407 C5-methylase, RsmB/RsmF family (COG0144; EC 2.1.1.176): BRCON_1966 (AXA36743.1, 483 aa)
  cytidine(967) in 16S rRNA + S-adenosyl-L-methionine = 5-methylcytidine(967) in 16S rRNA + S-adenosyl-L-homocysteine + H(+)
- RsmD, 16S rRNA G966 N2-methylase RsmD (COG0742; EC 2.1.1.171): BRCON_0695 (AXA35472.1, 187 aa)
  guanosine(966) in 16S rRNA + S-adenosyl-L-methionine = N(2)-methylguanosine(966) in 16S rRNA + S-adenosyl-L-homocysteine + H(+)
- RsmE, 16S rRNA U1498 N3-methylase RsmE (COG1385; EC 2.1.1.193): BRCON_1595 (AXA36372.1, 249 aa)
  uridine(1498) in 16S rRNA + S-adenosyl-L-methionine = N(3)-methyluridine(1498) in 16S rRNA + S-adenosyl-L-homocysteine + H(+)
- RsmG, 16S rRNA G527 N7-methylase RsmG (COG0357; EC 2.1.1.170): BRCON_1291 (AXA36068.1, 241 aa)
  guanosine(527) in 16S rRNA + S-adenosyl-L-methionine = N(7)-methylguanosine(527) in 16S rRNA + S-adenosyl-L-homocysteine
- RmsH, 16S rRNA C1402 N4-methylase RsmH (COG0275; EC 2.1.1.199): BRCON_1612 (AXA36389.1, 307 aa)
  cytidine(1402) in 16S rRNA + S-adenosyl-L-methionine = N(4)-methylcytidine(1402) in 16S rRNA + S-adenosyl-L-homocysteine + H(+)
- RimM, 16S rRNA maturation factor RimM (COG0806): BRCON_1156 (AXA35933.1, 183 aa)
- RsuA, 16S rRNA U516 or 23S rRNA U2605 pseudouridylate synthase RsuA (COG1187; EC 5.4.99.19): BRCON_0600 (AXA35377.1, 274 aa)
  uridine(516) in 16S rRNA = pseudouridine(516) in 16S rRNA
- YbeY, 16S rRNA maturation RNase YbeY (COG0319): BRCON_2635 (AXA37377.1, 153 aa)
Not found in this genome: RsmC (COG2813), RsmI (COG0313), IMP4 (COG2136), Nop10 (COG2260), Tsr3 (COG2042), GAR1 (COG3277), RlmE (COG0293)
